Axon guidance - Chlorocebus sabaeus (green monkey)
KEGG pathway csab04360
Organism: Chlorocebus sabaeus (green monkey) (Eukaryotes > Animals > Mammals > Primates)
Projected from a reference pathway through KEGG orthologs, so not all of it need apply to this organism.
Class: Organismal Systems > Development and regeneration

Interactions and regulation (reference wiring, genes placed by orthology):
* NTNG1 binds LRRC4C.
* NTN1 activates DCC and the complex of DCC + UNC5D group (UNC5D, UNC5B, UNC5C, UNC5A).
* DCC activates PLCG1/PLCG2.
* DCC activates PTK2 by phosphorylation.
* DCC binds NCK1.
* NCK1 binds PAK1 group (PAK1, PAK2, PAK3, PAK4, PAK5, PAK6).
* PTK2 activates FYN and SRC.
* SRC activates RAC1/RAC2/RAC3 and CDC42.
* CDC42 activates PAK1 group and ABLIM1/ABLIM3/ABLIM2.
* RAC1/RAC2/RAC3 activates PAK1 group and ABLIM1/ABLIM3/ABLIM2.
* FYN activates RAC1/RAC2/RAC3 and CDC42.
* FYN inhibits RHOA.
* RHOA activates ROCK1/ROCK2.
* PLCG1/PLCG2 indirectly activates Calcium cation.
* Calcium cation activates PPP3CC group (PPP3CC, PPP3CB, PPP3CA, PPP3R2, PPP3R1).
* PPP3CC group activates NFATC2/NFATC3/NFATC4 by dephosphorylation.
* NTNG2 binds LRRC4.
* RGMA activates NEO1.
* NEO1 activates PTK2.
* NEO1 binds ARHGEF12.
* PTK2 indirectly activates RHOA.
* ROCK1/ROCK2 activates MYL5 group (MYL5, MYL9, MYL12B, MYL12A) by phosphorylation.
* PTK2 activates DCC and UNC5D group by phosphorylation.
* UNC5D group binds PTPN11.
* SRC activates DCC and UNC5D group by phosphorylation.
* EFNA1 group (EFNA1, EFNA3, EFNA4, EFNA2, EFNA5) activates RASA1, FYN and EPHA1 group (EPHA1, EPHA2, EPHA3, EPHA4, EPHA5, EPHA6, EPHA7, EPHA8).
* EPHA1 group activates ABL1, RASA1 and NGEF.
* NGEF activates RHOA.
* NGEF inhibits RAC1/RAC2/RAC3 and CDC42.
* RASA1 inhibits HRAS/KRAS/NRAS.
* HRAS/KRAS/NRAS indirectly activates MAPK1/MAPK3.
* ABL1 activates ENAH.
* EFNB2/EFNB1/EFNB3 activates NCK2 and EPHB1 group (EPHB1, EPHB2, EPHB3, EPHB4, EPHB6).
* EFNB2/EFNB1/EFNB3 binds RGS3.
* RGS3 inhibits GNAI3/GNAI1/GNAI2.
* NCK2 activates PTK2.
* EPHB1 group activates ABL1, RASA1 and NGEF.
* CXCL12 activates CXCR4.
* CXCR4 activates GNAI3/GNAI1/GNAI2.
* SLIT1 activates ROBO2 and ROBO1.
* ROBO1 activates SRGAP3/SRGAP2/SRGAP1 and the complex of NCK2 + PAK1 group.
* The complex of NCK2 + PAK1 group activates RAC1/RAC2/RAC3.
* SRGAP3/SRGAP2/SRGAP1 inhibits CDC42.
* ROBO2 activates SRGAP3/SRGAP2/SRGAP1 and the complex of NCK2 + PAK1 group.
* SLIT2 activates ROBO2 and ROBO1.
* ROBO3 inhibits ROBO1.
* ABL1 activates ENAH, ROBO2 and ROBO1 by phosphorylation.
* PAK1 group binds NCK2.
* SEMA3D group (SEMA3D, SEMA3A, SEMA3E, SEMA3C, SEMA3F, SEMA3B, SEMA3G) activates NRP1.
* L1CAM activates NRP1.
* FES activates PLXNA4 group (PLXNA4, PLXNA1, PLXNA2, PLXNA3) and DPYSL2 by phosphorylation.
* PLXNA4 group activates RAC1/RAC2/RAC3.
* PLXNA4 group binds RND1 and NRP1.
* PAK1 group activates LIMK1/LIMK2 by phosphorylation.
* LIMK1/LIMK2 inhibits CFL2/CFL1/103224743 [CFL] by phosphorylation.
* RND1 inhibits RHOA.
* FYN activates PLXNA4 group and CDK5 by phosphorylation.
* CDK5 activates DPYSL2 by phosphorylation.
* RHOD inhibits RND1.
* RHOD binds PLXNA4 group.
* GSK3B activates DPYSL2 by phosphorylation.
* SEMA4G group (SEMA4G, SEMA4D, SEMA4F, SEMA4A, SEMA4B, SEMA4C) activates PLXNB2/PLXNB1/PLXNB3.
* PLXNB2/PLXNB1/PLXNB3 inhibits RAC1/RAC2/RAC3 and RRAS.
* PLXNB2/PLXNB1/PLXNB3 binds MET, RND1 and ARHGEF12.
* RRAS activates RHOA.
* RHOA indirectly activates RAF1.
* ARHGEF12 activates RHOA.
* RND1 activates RHOA.
* SEMA7A activates PLXNC1 and ITGB1.
* ITGB1 indirectly activates PTK2.
* PTK2 indirectly activates MAPK1/MAPK3.
* SHH activates PTCH1 and BOC.
* PTCH1 activates SMO.
* SMO activates PRKCA.
* SMO indirectly activates Calcium cation.
* Calcium cation activates PRKCA.
* PRKCA activates ILK by phosphorylation.
* BOC activates SMO.
* SMO indirectly activates FYN/SRC by phosphorylation.
* WNT5B/WNT5A activates FZD3 and RYK.
* RYK indirectly activates Calcium cation.
* Calcium cation activates CAMK2G group (CAMK2G, CAMK2B, CAMK2D, CAMK2A).
* FZD3 indirectly activates Calcium cation.
* WNT4 activates FZD3.
* FZD3 indirectly activates PIK3CA group (PIK3CA, PIK3CD, PIK3CB, PIK3R1, PIK3R3, PIK3R2).
* PIK3CA group indirectly activates PDPK1.
* PDPK1 indirectly activates the complex of PRKCZ + PARD6A/PARD6G/PARD6B + PARD3.
* The complex of PRKCZ + PARD6A/PARD6G/PARD6B + PARD3 inhibits GSK3B by phosphorylation.
* The complex of BMP7 + GDF7 activates BMPR2.
* BMPR2 activates LIMK1.
* LIMK1 inhibits CFL2/CFL1/103224743 [CFL] by phosphorylation.
* TRPC1 group (TRPC1, TRPC3, TRPC4, TRPC5, TRPC6) activates BMPR2.
* PPP3CC group activates SSH3/SSH1/SSH2.
* SSH3/SSH1/SSH2 activates CFL2/CFL1/103224743 [CFL] by dephosphorylation.
* PARD3 binds the complex of PRKCZ + PARD6A/PARD6G/PARD6B.

Genes:
* WNT4 (103225420): Wnt family member 4 [K00408]
* WNT5B (103218369): Wnt family member 5B [K00444]
* WNT5A (103227777): Wnt family member 5A [K00444]
* PIK3CA (103221212): phosphatidylinositol-4,5-bisphosphate 3-kinase catalytic subunit alpha [K00922; EC 2.7.1.153]
* PIK3CD (103225637): phosphatidylinositol-4,5-bisphosphate 3-kinase catalytic subunit delta [K00922; EC 2.7.1.153]
* PIK3CB (103241599): phosphatidylinositol-4,5-bisphosphate 3-kinase catalytic subunit beta [K00922; EC 2.7.1.153]
* PLCG1 (103245987): phospholipase [K01116; EC 3.1.4.11]
* CDK5 (103227238): cyclin dependent kinase 5 [K02090; EC 2.7.11.22]
* FZD3 (103215545): frizzled class receptor 3 [K02329]
* PIK3R1 (103222594): phosphoinositide-3-kinase regulatory subunit 1 [K02649]
* PIK3R3 (103224900): phosphoinositide-3-kinase regulatory subunit 3 [K02649]
* PIK3R2 (103234391): phosphoinositide-3-kinase regulatory subunit 2 [K02649]
* PRKCA (103243171): protein kinase [K02677; EC 2.7.11.13]
* HRAS (103246363): HRas proto-oncogene, GTPase [K02833]
* GSK3B (103228213): glycogen synthase kinase 3 beta [K03083; EC 2.7.11.26]
* CXCR4 (103216995): C-X-C motif chemokine receptor 4 [K04189]
* PARD3 (103238107): par-3 family cell polarity regulator [K04237]
* PPP3CC (103215459): protein phosphatase 3 catalytic subunit gamma [K04348; EC 3.1.3.16]
* PPP3CB (103215997): protein phosphatase 3 catalytic subunit beta [K04348; EC 3.1.3.16]
* PPP3CA (103236040): protein phosphatase 3 catalytic subunit alpha [K04348; EC 3.1.3.16]
* RASA1 (103224220): RAS p21 protein activator 1 [K04352]
* RAF1 (103228031): Raf-1 proto-oncogene, serine/threonine kinase [K04366; EC 2.7.11.1]
* MAPK1 (103222941): mitogen-activated protein kinase 1 [K04371; EC 2.7.11.24]
* MAPK3 (103230532): mitogen-activated protein kinase 3 [K04371; EC 2.7.11.24]
* RAC1 (103246815): ras-related C3 botulinum toxin substrate 1 (rho family, small GTP binding protein Rac1) [K04392]
* CDC42 (103225423): cell division cycle 42 [K04393]
* PAK1 (103248093): p21 (RAC1) activated kinase 1 [K04409; EC 2.7.11.1]
* PAK2 (103242063): p21 (RAC1) activated kinase 2 [K04410; EC 2.7.11.1]
* RHOA (103227629): ras homolog family member [K04513]
* ROCK1 (103222670): Rho associated coiled-coil containing protein kinase 1 [K04514; EC 2.7.11.39]
* CAMK2G (103215984): calcium/calmodulin dependent protein kinase II gamma [K04515; EC 2.7.11.17]
* CAMK2B (103226136): calcium/calmodulin dependent protein kinase II beta [K04515; EC 2.7.11.17]
* CAMK2D (103236144): calcium/calmodulin dependent protein kinase II delta [K04515; EC 2.7.11.17]
* CAMK2A (103244792): calcium/calmodulin dependent protein kinase II alpha [K04515; EC 2.7.11.17]
* GNAI3 (103224284): G protein subunit alpha i3 [K04630]
* GNAI1 (103226652): G protein subunit alpha i1 [K04630]
* GNAI2 (103227664): G protein subunit alpha i2 [K04630]
* BMPR2 (103217668): bone morphogenetic protein receptor type 2 [K04671; EC 2.7.11.30]
* TRPC1 (103241552): transient receptor potential cation channel subfamily C member 1 [K04964]
* TRPC3 (103236206): transient receptor potential cation channel subfamily C member 3 [K04966]
* TRPC4 (103214299): transient receptor potential cation channel subfamily C member 4 [K04967]
* TRPC5 (103232502): transient receptor potential cation channel subfamily C member 5 [K04968]
* TRPC6 (103248323): transient receptor potential cation channel subfamily [K04969]
* MET (103226771): MET proto-oncogene, receptor tyrosine kinase [K05099; EC 2.7.10.1]
* EPHA1 (103227133): EPH receptor A1 [K05102; EC 2.7.10.1]
* EPHA2 (103225530): EPH receptor A2 [K05103; EC 2.7.10.1]
* EPHA3 (103228530): EPH receptor A3 [K05104; EC 2.7.10.1]
* EPHA4 (103217928): EPH receptor A4 [K05105; EC 2.7.10.1]
* EPHA5 (103235612): EPH receptor A5 [K05106; EC 2.7.10.1]
* EPHA6 (103228500): EPH receptor A6 [K05107; EC 2.7.10.1]
* EPHA7 (103240122): EPH receptor A7 [K05108; EC 2.7.10.1]
* EPHA8 (103225411): EPH receptor A8 [K05109; EC 2.7.10.1]
* EPHB1 (103241634): EPH receptor B1 [K05110; EC 2.7.10.1]
* EPHB2 (103225406): EPH receptor B2 [K05111; EC 2.7.10.1]
* EPHB3 (103221124): EPH receptor B3 [K05112; EC 2.7.10.1]
* EPHB4 (103246716): EPH receptor B4 [K05113; EC 2.7.10.1]
* EPHB6 (103227057): EPH receptor B6 [K05114; EC 2.7.10.1]
* RYK (103241645): receptor-like tyrosine kinase [K05128; EC 2.7.10.1]
* EFNA1 (103223896): ephrin A1 [K05462]
* EFNA3 (103223897): ephrin A3 [K05462]
* EFNA4 (103223911): ephrin A4 [K05462]
* EFNA2 (103233602): ephrin A2 [K05462]
* EFNA5 (103244301): ephrin A5 [K05462]
* EFNB2 (103214766): ephrin B2 [K05463]
* EFNB1 (103232118): ephrin B1 [K05463]
* EFNB3 (103242324): ephrin B3 [K05463]
* FYN (103240563): FYN proto-oncogene, Src family tyrosine kinase [K05703; EC 2.7.10.2]
* SRC (103246384): SRC proto-oncogene, non-receptor tyrosine kinase [K05704; EC 2.7.10.2]
* ITGB1 (103238098): integrin subunit beta 1 [K05719]
* PTK2 (103237724): protein tyrosine kinase 2 [K05725; EC 2.7.10.2]
* PAK3 (103232488): p21 (RAC1) activated kinase 3 [K05733; EC 2.7.11.1]
* PAK4 (103234655): p21 (RAC1) activated kinase 4 [K05734; EC 2.7.11.1]
* PAK6 (103245847): p21 (RAC1) activated kinase 6 [K05735; EC 2.7.11.1]
* PAK5 (103246560): p21 (RAC1) activated kinase 5 [K05736; EC 2.7.11.1]
* LIMK1 (103246620): LIM domain kinase 1 [K05743; EC 2.7.11.1]
* LIMK2 (103223186): LIM domain kinase 2 [K05744; EC 2.7.11.1]
* ENAH (103230007): enabled homolog (Drosophila) [K05746]
* 103224743: cofilin-1 [K05765]
* CFL2 (103228808): cofilin 2 [K05765]
* CFL1 (103241703): cofilin 1 [K05765]
* SSH3 (103219066): slingshot protein phosphatase 3 [K05766; EC 3.1.3.16, 3.1.3.48]
* SSH1 (103239075): slingshot protein phosphatase 1 [K05766; EC 3.1.3.16, 3.1.3.48]
* SSH2 (103242660): slingshot protein phosphatase 2 [K05766; EC 3.1.3.16, 3.1.3.48]
* PLCG2 (103233371): phospholipase [K05859; EC 3.1.4.11]
* PARD6A (103233270): par-6 family cell polarity regulator alpha [K06093]
* PARD6G (103244008): par-6 family cell polarity regulator gamma [K06093]
* PARD6B (103244339): par-6 family cell polarity regulator beta [K06093]
* PTCH1 (103219825): patched 1 [K06225]
* SMO (103226879): smoothened, frizzled class receptor [K06226]
* PPP3R2 (103219106): protein phosphatase 3 regulatory subunit B, beta [K06268]
* PPP3R1 (103220127): protein phosphatase 3 regulatory subunit B, alpha [K06268]
* ILK (103241301): integrin linked kinase [K06272; EC 2.7.11.1]
* PDPK1 (103247598): 3-phosphoinositide dependent protein kinase 1 [K06276; EC 2.7.11.1]
* SEMA4G (103216397): semaphorin 4 [K06521]
* SEMA4D (103219727): semaphorin 4 [K06521]
* SEMA4F (103220014): semaphorin 4 [K06521]
* SEMA4A (103223840): semaphorin 4 [K06521]
* SEMA4B (103231167): semaphorin 4 [K06521]
* SEMA4C (103241087): semaphorin 4 [K06521]
* SEMA7A (103245338): semaphorin 7 [K06529]
* L1CAM (103232804): L1 cell adhesion molecule [K06550]
* PLXNC1 (103239518): plexin C [K06572]
* ABL1 (103239742): ABL proto-oncogene 1, non-receptor tyrosine kinase [K06619; EC 2.7.10.2]
* NRP1 (103238101): neuropilin 1 [K06724]
* ROBO1 (103228589): roundabout guidance receptor 1 [K06753]
* ROBO2 (103228611): roundabout guidance receptor 2 [K06754]
* ROBO3 (103248751): roundabout guidance receptor 3 [K06755]
* DCC (103222408): DCC netrin 1 receptor [K06765]
* NEO1 (103245360): neogenin 1 [K06766]
* PLXNA4 (103226917): plexin A [K06820]
* PLXNA1 (103228113): plexin A [K06820]
* PLXNA2 (103230168): plexin A [K06820]
* PLXNA3 (103232825): plexin A [K06820]
* PLXNB2 (103223557): plexin B [K06821]
* PLXNB1 (103227583): plexin B [K06821]
* PLXNB3 (103232799): plexin B [K06821]
* SLIT1 (103216333): slit guidance ligand 1 [K06838]
* SLIT2 (103246295): slit guidance ligand 2 [K06839]
* SEMA3D (103226625): semaphorin 3 [K06840]
* SEMA3A (103226629): semaphorin 3 [K06840]
* SEMA3E (103226635): semaphorin 3 [K06840]
* SEMA3C (103226646): semaphorin 3 [K06840]
* SEMA3F (103227660): semaphorin 3 [K06840]
* SEMA3B (103227665): semaphorin 3 [K06840]
* SEMA3G (103227733): semaphorin 3 [K06840]
* SEMA5A (103214994): semaphorin 5 [K06841]
* SEMA5B (103228174): semaphorin 5 [K06841]
* SEMA6C (103224047): semaphorin 6 [K06842]
* SEMA6B (103234333): semaphorin 6 [K06842]
* SEMA6A (103244379): semaphorin 6 [K06842]
* SEMA6D (103245675): semaphorin 6 [K06842]
* NTN1 (103242369): netrin 1 [K06843]
* NTN3 (103226838): netrin 3 [K06844]
* NTN4 (103238897): netrin 4 [K06845]
* SLIT3 (103244946): slit guidance ligand 3 [K06850]
* PTPN11 (103239151): protein tyrosine phosphatase, non-receptor type 11 [K07293; EC 3.1.3.48]
* NCK1 (103241620): NCK adaptor protein 1 [K07365]
* ABLIM1 (103216553): actin-binding LIM protein [K07520]
* ABLIM3 (103244773): actin-binding LIM protein [K07520]
* ABLIM2 (103246427): actin-binding LIM protein [K07520]
* UNC5D (103215610): netrin receptor unc-5 [K07521]
* UNC5B (103216041): netrin receptor unc-5 [K07521]
* UNC5C (103235991): netrin receptor unc-5 [K07521]
* UNC5A (103245037): netrin receptor unc-5 [K07521]
* NTNG1 (103224336): netrin-G1 [K07522]
* LRRC4C (103237315): netrin-G1 ligand [K07523]
* RGS3 (103218984): regulator of G-protein signalling 3 [K07524]
* NGEF (103218096): neuronal guanine nucleotide exchange factor [K07525]
* SRGAP3 (103227968): SLIT-ROBO Rho GTPase activating protein 3 [K07526]
* SRGAP2 (103230200): SLIT-ROBO Rho GTPase activating protein 2 [K07526]
* SRGAP1 (103238637): SLIT-ROBO Rho GTPase activating protein 1 [K07526]
* FES (103231183): FES proto-oncogene, tyrosine kinase [K07527; EC 2.7.10.2]
* DPYSL2 (103215518): dihydropyrimidinase-related protein 2 [K07528]
* RHOD (103241882): ras homolog family member D [K07530]
* RND1 (103238245): Rho family GTPase 1 [K07531]
* ARHGEF12 (103248653): Rho guanine nucleotide exchange factor 12 [K07532]
* KRAS (103218763): KRAS proto-oncogene, GTPase [K07827]
* NRAS (103224167): neuroblastoma RAS viral oncogene homolog [K07828]
* RRAS (103235048): related RAS viral (r-ras) oncogene homolog [K07829]
* RAC2 (103223272): ras-related C3 botulinum toxin substrate 2 (rho family, small GTP binding protein Rac2) [K07860]
* RAC3 (103243748): ras-related C3 botulinum toxin substrate 3 (rho family, small GTP binding protein Rac3) [K07861]
* CXCL12 (103215781): C-X-C motif chemokine ligand 12 [K10031]
* SHH (103227290): sonic hedgehog [K11988]
* MYL5 (103246516): myosin light chain 5 [K12753]
* MYL9 (103216486): myosin light chain 9 [K12755]
* MYL12B (103222701): myosin light chain 12B [K12757]
* MYL12A (103222703): myosin light chain 12A [K12757]
* LRRC4 (103226848): netrin-G2 ligand [K16351]
* NTNG2 (103239725): netrin-G2 [K16359]
* BMP7 (103243784): bone morphogenetic protein 7 [K16621]
* NFATC2 (103244215): nuclear factor of activated T-cells 2 [K17332]
* NFATC3 (103233238): nuclear factor of activated T-cells 3 [K17333]
* NFATC4 (103228734): nuclear factor of activated T-cells 4 [K17334]
* ROCK2 (103220805): Rho associated coiled-coil containing protein kinase 2 [K17388; EC 2.7.11.39]
* PRKCZ (103225772): protein kinase [K18952; EC 2.7.11.13]
* NCK2 (103241188): NCK adaptor protein 2 [K19862]
* GDF7 (103220708): growth differentiation factor 7 [K20013]
* BOC (103228305): BOC cell adhesion associated, oncogene regulated [K20020]
* RGMA (103231226): repulsive guidance molecule family member a [K23096]
